Carbon fixation in photosynthetic organisms - Anaerostipes caccae
KEGG pathway acac00710
Organism: Anaerostipes caccae (Prokaryotes > Bacteria > Clostridia > Anaerostipes)
Projected from a reference pathway through KEGG orthologs, so not all of it need apply to this organism.
Class: Metabolism > Energy metabolism

## Reductive pentose phosphate cycle (Calvin cycle) (module M00165, partly present)
1. CO2 + D-Ribulose 1,5-bisphosphate => 3-Phospho-D-glycerate. Reaction R00024. No gene is listed for this step.
2. 3-Phospho-D-glycerate => 3-Phospho-D-glyceroyl phosphate. ATP + 3-Phospho-D-glycerate <=> ADP + 3-Phospho-D-glyceroyl phosphate (R01512, EC 2.7.2.3). Catalysed by phosphoglycerate kinase: EYQ97_10675.
3. 3-Phospho-D-glyceroyl phosphate => D-Glyceraldehyde 3-phosphate. D-Glyceraldehyde 3-phosphate + Orthophosphate + NAD+ <=> 3-Phospho-D-glyceroyl phosphate + NADH + H+ (R01061, EC 1.2.1.12). Catalysed by glyceraldehyde 3-phosphate dehydrogenase (phosphorylating): gap (EYQ97_10680).
4. D-Glyceraldehyde 3-phosphate <=> Glycerone phosphate (R01015, EC 5.3.1.1). Catalysed by triosephosphate isomerase (TIM): EYQ97_01095, EYQ97_03245, EYQ97_10670.
5. D-Glyceraldehyde 3-phosphate + Glycerone phosphate => D-Fructose 1,6-bisphosphate. D-Fructose 1,6-bisphosphate <=> Glycerone phosphate + D-Glyceraldehyde 3-phosphate (R01068, EC 4.1.2.13). Catalysed by fructose-bisphosphate aldolase, class II: EYQ97_00605, EYQ97_02305, EYQ97_02560, EYQ97_03235, EYQ97_04035, EYQ97_08020, EYQ97_08310, EYQ97_10805, EYQ97_11970, EYQ97_12425, EYQ97_12465, EYQ97_13970, EYQ97_14085, fba (EYQ97_14470), EYQ97_14895, EYQ97_15530, EYQ97_16920.
6. D-Fructose 1,6-bisphosphate => D-Fructose 6-phosphate. D-Fructose 1,6-bisphosphate + H2O <=> D-Fructose 6-phosphate + Orthophosphate (R00762, EC 3.1.3.11). Catalysed by fructose-1,6-bisphosphatase III: EYQ97_04505.
7. D-Fructose 6-phosphate + D-Glyceraldehyde 3-phosphate <=> D-Erythrose 4-phosphate + D-Xylulose 5-phosphate (R01067, EC 2.2.1.1). Catalysed by transketolase: EYQ97_13195, EYQ97_13200, EYQ97_14210, EYQ97_14215.
8. D-Erythrose 4-phosphate + Glycerone phosphate => Sedoheptulose 1,7-bisphosphate. Sedoheptulose 1,7-bisphosphate <=> Glycerone phosphate + D-Erythrose 4-phosphate (R01829, EC 4.1.2.13). Catalysed by fructose-bisphosphate aldolase, class II: EYQ97_00605, EYQ97_02305, EYQ97_02560, EYQ97_03235, EYQ97_04035, EYQ97_08020, EYQ97_08310, EYQ97_10805, EYQ97_11970, EYQ97_12425, EYQ97_12465, EYQ97_13970, EYQ97_14085, fba, EYQ97_14895, EYQ97_15530, EYQ97_16920.
9. From the product of step 7: D-Erythrose 4-phosphate + D-Fructose 6-phosphate => Sedoheptulose 7-phosphate + D-Glyceraldehyde 3-phosphate. Sedoheptulose 7-phosphate + D-Glyceraldehyde 3-phosphate <=> D-Erythrose 4-phosphate + D-Fructose 6-phosphate (R08575, EC 2.2.1.2). Catalysed by transaldolase: EYQ97_11820, fsa (EYQ97_13205).
10. From the product of step 8: Sedoheptulose 1,7-bisphosphate => Sedoheptulose 7-phosphate. Reaction R01845. No gene is listed for this step.
11. Sedoheptulose 7-phosphate + D-Glyceraldehyde 3-phosphate <=> D-Ribose 5-phosphate + D-Xylulose 5-phosphate (R01641, EC 2.2.1.1). Catalysed by transketolase: EYQ97_13195, EYQ97_13200, EYQ97_14210, EYQ97_14215.
12. D-Ribose 5-phosphate <=> D-Ribulose 5-phosphate (R01056, EC 5.3.1.6). Catalysed by ribose 5-phosphate isomerase B: rpiB (EYQ97_02335), rpiB (EYQ97_05260), rpiB (EYQ97_15130).
13. From the product of step 11: D-Xylulose 5-phosphate => D-Ribulose 5-phosphate. D-Ribulose 5-phosphate <=> D-Xylulose 5-phosphate (R01529, EC 5.1.3.1). Catalysed by ribulose-phosphate 3-epimerase: EYQ97_02585, EYQ97_10800, rpe (EYQ97_13060).
14. D-Ribulose 5-phosphate => D-Ribulose 1,5-bisphosphate. Reaction R01523. No gene is listed for this step.

## Further reactions
- Pyruvate => Phosphoenolpyruvate. ATP + Pyruvate + Orthophosphate <=> AMP + Phosphoenolpyruvate + Diphosphate (R00206, EC 2.7.9.1). Catalysed by pyruvate, orthophosphate dikinase: EYQ97_12330.
- Oxaloacetate => Phosphoenolpyruvate. ATP + Oxaloacetate <=> ADP + Phosphoenolpyruvate + CO2 (R00341, EC 4.1.1.49). Catalysed by phosphoenolpyruvate carboxykinase (ATP): EYQ97_17055.
